Organism: Spirodela polyrhiza
Source: MapMan bin assignment (MapMan store resource 545)

Acyl CoA oxidase (3):
spipo14g0024600, spipo20g0028000, spipo23g0036400

Multifunctional enzyme (2):
spipo14g0018200, spipo3g0033000

3-ketoacyl-CoA thiolase (1):
spipo1g0017800

MapMan bin: Lipid metabolism > fatty acid metabolism > fatty acid degradation > core beta-oxidation
Identifier: 5.1.9.2
Parent bin: Lipid metabolism > fatty acid metabolism > fatty acid degradation
Child terms with annotated genes: Lipid metabolism > fatty acid metabolism > fatty acid degradation > core beta-oxidation > acyl CoA oxidase (ACX) (3); Lipid metabolism > fatty acid metabolism > fatty acid degradation > core beta-oxidation > multifunctional enzyme (MFP) (2); Lipid metabolism > fatty acid metabolism > fatty acid degradation > core beta-oxidation > 3-ketoacyl-CoA thiolase (KAT) (1)
